Alanine, aspartate and glutamate metabolism in Kocuria marina
Subsystem of 223184.29 (emmamglass/ProbioticsAndWomensHealth), a genome-scale metabolic model of Kocuria marina. It holds 21 reactions and 30 genes.
The model file names no subsystems; reactions are grouped by the subsystem or pathway that their identifiers have in BiGG, VMH, KEGG or MetaCyc, so a group may be only a fragment of its pathway.
Identifiers like kod:HBK84_10710 are KEGG genes, often of other species, which seem to stand in for this genome's matching genes.

1. Alanine--Glyoxylate Aminotransferase (rxn32557_c), EC 2.6.1.44
   L-Alanine + Glyoxalate <-> Pyruvate + Glycine  (cytosol)
   Genes: kod:HBK84_10710

2. ALT (rxn38029_c), EC 2.6.1.2
   2-Oxoglutarate + L-Alanine <-> Pyruvate + L-Glutamate  (cytosol)
   Genes: kii:KocCE7_03635

3. GOGAT (rxn27889_c), EC 1.4.1.13
   NADP + 2 L-Glutamate <-> NADPH + 2-Oxoglutarate + L-Glutamine + H+  (cytosol)
   Genes: kii:KocCE7_06070 or kod:HBK84_06235 or cms:CMS2005

4. Glutamate Dehydrogenase 2 (rxn27887_c), EC 1.4.1.3, 1.4.1.4
   H2O + NADP + L-Glutamate <-> NADPH + NH3 + 2-Oxoglutarate + H+  (cytosol)
   Genes: kii:KocCE7_06070 or kii:KocCE7_02430 or kod:HBK84_06235 or cms:CMS2005

5. Gaba Transaminase (rxn27867_c), EC 2.6.1.19
   2-Oxoglutarate + GABA <-> L-Glutamate + 4-Oxobutanoate  (cytosol)
   Genes: kod:HBK84_10430 or kod:HBK84_10665

6. 2-oxoglutarate-glutamate aminotransferase (rxn30355_c), EC 2.6.1.1
   2-Oxoglutarate + L-Aspartate <-> L-Glutamate + Oxaloacetate  (cytosol)
   Genes: kii:KocCE7_02980

7. Glucosamine--Fructose-6-Phosphate Aminotransferase (Isomerizing) (rxn32371_c), EC 2.6.1.16
   L-Glutamine + D-fructose-6-phosphate <-> D-Glucosamine phosphate + L-Glutamate  (cytosol)
   Genes: red:roselon_00100 or kod:HBK84_03545

8. (S)-1-Pyrroline-5-Carboxylate:Nadp+ Oxidoreductase (rxn33563_c), EC 1.5.1.12
   1-Pyrroline-5-carboxylate + 2 H2O + NADP <-> NADPH + L-Glutamate + H+  (cytosol)
   Genes: kii:KocCE7_00525

9. 1-Pyrroline-5-Carboxylate Dehydrogenase (rxn32901_c), EC 1.5.1.12
   2 H2O + NAD + 1-Pyrroline-5-carboxylate <-> NADH + L-Glutamate + H+  (cytosol)
   Genes: kii:KocCE7_00525

10. L-Glutamate:NAD+ oxidoreductase (deaminating) (rxn19827_c), EC 1.4.1.2, 1.4.1.3, 1.4.1.4
   H2O + NAD + L-Glutamate <-> NADH + NH3 + 2-Oxoglutarate + H+  (cytosol)
   Genes: kii:KocCE7_10855

11. 2-Oxoglutaramate amidohydrolase (rxn31885_c), EC 3.5.1.-, 3.5.1.111, 3.5.1.3
   2-Oxoglutaramate + H2O <-> NH3 + 2-Oxoglutarate  (cytosol)
   Genes: mthm:FZP57_01600

12. Glutamate-Ammonia Ligase (rxn19836_c), EC 6.3.1.2
   ATP + NH3 + L-Glutamate -> ADP + Phosphate + L-Glutamine + H+  (cytosol)
   Genes: kii:KocCE7_07605 or kod:HBK84_05640

13. GLUN (rxn30680_c), EC 3.5.1.2, 3.5.1.38, 6.3.5.4
   H2O + L-Glutamine -> NH3 + L-Glutamate  (cytosol)
   Genes: rry:C1O28_05330 or kod:HBK84_10175 or kod:HBK84_07005 or haxi:HAALTHF_04080n or kii:KocCE7_06835

14. 2-Oxosuccinamate amidohydrolase (rxn24177_c), EC 3.5.1.-, 3.5.1.3
   2-Oxosuccinamate + H2O <-> NH3 + Oxaloacetate  (cytosol)
   Genes: mthm:FZP57_01600

15. Succinate-Semialdehyde Dehydrogenase (Nad(P)+) (rxn32195_c), EC 1.2.1.16, 1.2.1.79
   4-Oxobutanoate + H2O + NADP <-> Succinate + NADPH + 2 H+  (cytosol)
   Genes: kod:HBK84_10425 or kod:HBK84_10590 or kod:HBK84_10655 or kii:KocCE7_10460

16. Succinate-semialdehyde dehydrogenase (rxn31894_c), EC 1.2.1.16, 1.2.1.24
   H2O + NAD + 4-Oxobutanoate <-> NADH + Succinate + 2 H+  (cytosol)
   Genes: kod:HBK84_10425 or kod:HBK84_10590 or kod:HBK84_10655 or kii:KocCE7_10460

17. ASNN (rxn30618_c), EC 3.5.1.1, 3.5.1.38
   L-Asparagine + H2O -> NH3 + L-Aspartate  (cytosol)
   Genes: syg:sync_1200

18. ARGSS (rxn27717_c), EC 6.3.4.5
   ATP + L-Aspartate + Citrulline -> PPi + AMP + 2 H+ + L-Argininosuccinate  (cytosol)
   Genes: kii:KocCE7_08290

19. 2-(Nomega-L-arginino)succinate arginine-lyase (fumarate-forming) (rxn27716_c), EC 4.3.2.1
   L-Argininosuccinate <-> L-Arginine + Fumarate  (cytosol)
   Genes: kod:HBK84_08270

20. L-Aspartate ammonia-lyase (rxn00347_c), EC 3.5.1.38, 4.3.1.1
   L-Aspartate <-> NH3 + Fumarate  (cytosol)
   Genes: caby:Cabys_2095

21. L-ASPARTATE-OXIDASE-RXN (rxn32053_c), EC 1.4.3.16, 1.4.3.2
   H2O + O2 + L-Aspartate -> NH3 + H2O2 + Oxaloacetate  (cytosol)
   Genes: kii:KocCE7_00235

Genes: kod:HBK84_10425, kod:HBK84_10590, kod:HBK84_10655, kii:KocCE7_10460, kii:KocCE7_06070, kod:HBK84_06235, cms:CMS2005, kii:KocCE7_02430, rry:C1O28_05330, kod:HBK84_10175, kod:HBK84_07005, haxi:HAALTHF_04080n, kii:KocCE7_06835, kod:HBK84_10430, kod:HBK84_10665, kod:HBK84_10710, kii:KocCE7_02980, kod:HBK84_08270, red:roselon_00100, kod:HBK84_03545, kii:KocCE7_08290, kii:KocCE7_00525, kii:KocCE7_10855, kii:KocCE7_00235, kii:KocCE7_03635, kii:KocCE7_07605, kod:HBK84_05640, mthm:FZP57_01600, caby:Cabys_2095, syg:sync_1200